Energy Metabolism in Sphingomonas wittichii RW1
Subsystem of EMBL GEMs Sphingomonas wittichii RW1, a genome-scale metabolic model of Sphingomonas wittichii RW1. It holds 3 reactions and 3 genes.
The model file names no subsystems; reactions are grouped by the subsystem or pathway that their identifiers have in BiGG, VMH, KEGG or MetaCyc, so a group may be only a fragment of its pathway.

- FADH2 + Ubiquinone => FAD + Ubiquinol in the cytosol. Succinate dehydrogenase cytochrome b, encoded by WP_011952412.1.
- Ferrocytochrome c C42H53FeN8O6S2 + Ferricytochrome c <=> Ferricytochrome b + Ferrocytochrome C in the cytosol. Cytochrome b Cytochrome c electron transfer, encoded by WP_011952037.1.
- Menaquinol 8 [cytosol] + 2 Ferricytochrome b [cytosol] => Menaquinone 8 [cytosol] + 2 H+ [periplasm] + 2 Ferrocytochrome c C42H53FeN8O6S2 [cytosol]. Cytochrome b Menaquinone oxidoreductase, encoded by WP_012050523.1.

Genes: WP_011952037.1, WP_012050523.1, WP_011952412.1